photosynthesis light reactions

Organism: Arabidopsis halleri
Source: AhalleriCyc enzyme list, placed on PMN pathways by enzyme name (computationally predicted pathway/genome database)

Reactions in order:
1. hν [cytosol] + 2 plastoquinone + 4 H+ [out] + 2 H2O [in] => 2 plastoquinol + 4 H+ [in] + dioxygen [in] (EC 1.10.3.9; PSII-RXN)
   enzyme: photosystem II, encoded by Ah2G17600, Ah4G13170, Ah8G35140, Ah13U00160, Ah13U00530, Ah13U00540, Ah13U00560, Ah2G28280, Ah2G29170, Ah93U00020, Ah7G28830, Ah1G06750, Ah2G31630, Ah4G15580, Ah4G15900, Ah7G21220, Ah5G01030, Ah1G43500, Ah5G27260, Ah6G12550, Ah3G34360
2. a plastoquinol + 2 oxidized plastocyanin [in] + 2 H+ [out] => a plastoquinone + 4 H+ [in] + 2 reduced plastocyanin [in] (EC 7.1.1.6; PLASTOQUINOL--PLASTOCYANIN-REDUCTASE-RXN)
   enzyme: plastoquinol-plastocyanin reductase, encoded by Ah6G40760, Ah13U00090, Ah13U00430
3. hν [cytosol] + a reduced plastocyanin [in] + an oxidized ferredoxin [iron-sulfur] cluster [out] => an oxidized plastocyanin [in] + a reduced ferredoxin [iron-sulfur] cluster [out] (EC 1.97.1.12; RXN-15479)
   enzyme: photosystem I, encoded by Ah3G40730, Ah8G31400, Ah3U00450, Ah46U00100, Ah6G41320, Ah13U00220, Ah13U00230, Ah7G11900, Ah1G08930, Ah1G35050, Ah1G36430, Ah4G36530, Ah3G19200, Ah8G09680, Ah1G54350
4. NADP+ [out] + H+ [out] + 2 reduced ferredoxin [iron-sulfur] cluster [out] <=> 2 oxidized ferredoxin [iron-sulfur] cluster [out] + NADPH [out] (EC 1.18.1.2; 1.18.1.2-RXN)
   no enzyme is linked to this step in the database

Genes (39): Ah2G17600, Ah4G13170, Ah8G35140, Ah13U00160, Ah13U00530, Ah13U00540, Ah13U00560, Ah2G28280, Ah2G29170, Ah93U00020, Ah7G28830, Ah1G06750, Ah2G31630, Ah4G15580, Ah4G15900, Ah7G21220, Ah5G01030, Ah1G43500, Ah5G27260, Ah6G12550, Ah3G34360, Ah6G40760, Ah13U00090, Ah13U00430, Ah3G40730, Ah8G31400, Ah3U00450, Ah46U00100, Ah6G41320, Ah13U00220, Ah13U00230, Ah7G11900, Ah1G08930, Ah1G35050, Ah1G36430, Ah4G36530, Ah3G19200, Ah8G09680, Ah1G54350

Identifier: PWY-101
Pathway class: Electron Transfer Chains; Photosynthesis
Part of: oxygenic photosynthesis
Expected taxonomic range: Cyanobacteriota; Dictyochophyceae; Glaucocystophyceae; Chlorarachniophyceae; Raphidophyceae; Eustigmatophyceae; Dinophyceae; Chromerida; Bacillariophyta; Cryptophyta; Haptophyceae; Xanthophyceae; Chlorophyta; Euglenozoa; Rhodophyta; Phaeophyceae; Chrysophyceae; Bacteria; Viridiplantae
Evidence in the reference record: experimental

Summary (from the reference record of this pathway):
Photosynthesis is composed of two processes, the light reactions and the dark reactions. The light reactions take place in the two photosystems - photosystem I and photosystem II, where light energy is harvested and is used to power the transfer of electrons from water, via a series of electron donors and acceptors, to the final acceptor NADP+, which is reduced to NADPH. The NADPH generated by the light reactions is used for sugar synthesis in the dark reactions. The light reactions also generate a proton motive force across the thylakoid membrane, and the proton gradient is used to synthesize ATP. There are two general chemical reactions involved in the light reactions: water oxidation in photosystem II, and NADP reduction in photosystem I. Both of the photosystems are large multiprotein complexes contained within the thylakoid membranes of all types of plants, algae and cyanobacteria, and both photosystems capture the light by means of large antennae systems, consisting of chlorophylls and carotenoids. Photosystem II (PSII) utilizes solar energy for splitting water molecules, and transfers the electrons obtained from the water molecule via an electron transfer chain that ends with a plastoquinone. The excitation of the photosystem II reaction center (RC) via light absorption by chlorophylls in the antenna drives the transfer of a very high potential electron from the cluster of four chlorophylls bound to the D1- and D2-proteins (known as P680) to a pheophytin acceptor, resulting in a P680* radical. The radical transfers the electron to a firmly bound a plastoquinone (PQ) called QA, which transfers it to a second, not firmly bound PQ, called QB. When QB is fully reduced and protonated to PLASTOQUINOL-1 (PQH2) form, it diffuses from the QB-binding site into the lipid matrix of the membrane (for more information see photosystem II). The path between the two photosystems is not direct. The QB plastoquinone first transfers the electrons to a third complex, the plastoquinol--plastocyanin reductase (better known as the cytochrome b6f complex monomer), where the electrons are transferred to the protein plastocyanin. Finally plastocyanin travels to photosystem I, and delivers the electrons to one of its components, P700, which is located on the inside of the thylakoids (the lumen). photosystem I (PS I) catalyzes the light driven electron transfer from plastocyanin to a ferredoxin, which is on the stromal side of the membrane. As in photosystem II, photosystem I performs both light capturing and electron transfer. The light capturing is performed by the large antenna system that consists of 90 antenna chlorophylls and 22 carotenoids. The electron transport chain consists of six chlorophylls, two phylloquinones and three [4Fe-4S] iron-sulfur clusters. The electron transfer chain of PS I starts with P700, a heterodimer of a chlorophyll a and a chlorophyll a' (the C13 epimer of chlorophyll a). As in photosystem II, a high energy electron is removed from P700 after excitation by light, and that electron is transferred through the system. The role of the electron delivered from photosystem II by plastocyanin is to re-reduce P700. From P700 the electron is transferred stepwise to A (a chlorophyll a molecule), A0 (another chlorophyll a molecule), A1 (a phylloquinone molecule) and then through three 4Fe4S clusters, named FX, FA and FB. From the terminal 4Fe4S cluster, FB, the electron is transferred to the 2Fe2S cluster of a ferredoxin, which leaves photosystem I and transfers the electron to the ferredoxin-NADP oxidoreductase (EC 1.18.1.2), where NADP+ is finally reduced to NADPH. Under conditions of iron limitation, a flavodoxin may replace the ferredoxin [PMID 15977059]. Cyanobacterial PS I can exist in both trimeric and monomeric forms. The trimeric form has been shown to be the prominent oligomeric state at low light intensity. The monomeric unit of PSI from Synechococcus elongatus consists of 12 protein subunits, to which 127 cofactors are non-covalently bound. Some components of photosystem I and photosystem II in plants are different from those in photosynthetic microbes.
